L-glutamate biosynthesis via GLT pathway in Mucor saturninus

Class: Amino-acid biosynthesis. Proteins placed by automatic annotation (unreviewed entries).

Sub-pathway: L-glutamate from 2-oxoglutarate and L-glutamine (NAD(+) route)
Step 1 of 1: glutamate synthase (NADH) (EC 1.4.1.14). Genes: INT47_007184 (A0A8H7R6N2)
  2 L-glutamate + NAD(+) = L-glutamine + 2-oxoglutarate + NADH + H(+) [RHEA:13753]

Sub-pathway: L-glutamate from 2-oxoglutarate and L-glutamine (NADP(+) route)
Step 1 of 1: glutamate synthase (NADPH) (EC 1.4.1.13); glutamate synthase (NADH) (EC 1.4.1.14). Genes: INT47_000977 (A0A8H7RNM2)
  2 L-glutamate + NADP(+) = L-glutamine + 2-oxoglutarate + NADPH + H(+) [RHEA:15501]
  2 L-glutamate + NAD(+) = L-glutamine + 2-oxoglutarate + NADH + H(+) [RHEA:13753]
